Peptidoglycan biosynthesis in Formosa sediminum

Class: Cell wall biogenesis. Proteins placed by automatic annotation (unreviewed entries).

Member: D-alanine--D-alanine ligase (EC 6.3.2.4). Genes: ddl (FNB79_07605, A0A516GQQ0)
  2 D-alanine + ATP = D-alanyl-D-alanine + ADP + phosphate + H(+) [RHEA:11224]
Member: UDP-N-acetylmuramate dehydrogenase (EC 1.3.1.98). Genes: murB (FNB79_07110, A0A516GQF3)
  UDP-N-acetyl-alpha-D-muramate + NADP(+) = UDP-N-acetyl-3-O-(1-carboxyvinyl)-alpha-D-glucosamine + NADPH + H(+) [RHEA:12248]
Member: glutamate racemase (EC 5.1.1.3). Genes: murI (FNB79_02665, A0A516GN11)
  L-glutamate = D-glutamate [RHEA:12813]
Member: UDP-N-acetylmuramoyl-L-alanine--D-glutamate ligase (EC 6.3.2.9). Genes: murD (FNB79_06415, A0A516GQ15)
  UDP-N-acetyl-alpha-D-muramoyl-L-alanine + D-glutamate + ATP = UDP-N-acetyl-alpha-D-muramoyl-L-alanyl-D-glutamate + ADP + phosphate + H(+) [RHEA:16429]
Member: UDP-N-acetylglucosamine 1-carboxyvinyltransferase (EC 2.5.1.7). Genes: murA (FNB79_15530, A0A516GUX2)
  phosphoenolpyruvate + UDP-N-acetyl-alpha-D-glucosamine = UDP-N-acetyl-3-O-(1-carboxyvinyl)-alpha-D-glucosamine + phosphate [RHEA:18681]
Member: UDP-N-acetylmuramate--L-alanine ligase (EC 6.3.2.8). Genes: murC (FNB79_06430, A0A516GQ16)
  UDP-N-acetyl-alpha-D-muramate + L-alanine + ATP = UDP-N-acetyl-alpha-D-muramoyl-L-alanine + ADP + phosphate + H(+) [RHEA:23372]
Member: UDP-N-acetylmuramoyl-L-alanyl-D-glutamate--2,6-diaminopimelate ligase (EC 6.3.2.13). Genes: murE (FNB79_06405, A0A516GQ38)
  UDP-N-acetyl-alpha-D-muramoyl-L-alanyl-D-glutamate + meso-2,6-diaminopimelate + ATP = UDP-N-acetyl-alpha-D-muramoyl-L-alanyl-gamma-D-glutamyl-meso-2,6-diaminopimelate + ADP + phosphate + H(+) [RHEA:23676]
Member: peptidoglycan glycosyltransferase (EC 2.4.99.28). Genes: mtgA (FNB79_04410, A0A516GNZ2)
  [GlcNAc-(1->4)-Mur2Ac(oyl-L-Ala-gamma-D-Glu-L-Lys-D-Ala-D-Ala)](n)-di-trans,octa-cis-undecaprenyl diphosphate + beta-D-GlcNAc-(1->4)-Mur2Ac(oyl-L-Ala-gamma-D-Glu-L-Lys-D-Ala-D-Ala)-di-trans,octa-cis-undecaprenyl diphosphate = [GlcNAc-(1->4)-Mur2Ac(oyl-L-Ala-gamma-D-Glu-L-Lys-D-Ala-D-Ala)](n+1)-di-trans,octa-cis-undecaprenyl diphosphate + di-trans,octa-cis-undecaprenyl diphosphate + H(+) [RHEA:23708]
Member: UDP-N-acetylmuramoyl-tripeptide--D-alanyl-D-alanine ligase (EC 6.3.2.10). Genes: murF (FNB79_01420, A0A516GMJ5)
  D-alanyl-D-alanine + UDP-N-acetyl-alpha-D-muramoyl-L-alanyl-gamma-D-glutamyl-meso-2,6-diaminopimelate + ATP = UDP-N-acetyl-alpha-D-muramoyl-L-alanyl-gamma-D-glutamyl-meso-2,6-diaminopimeloyl-D-alanyl-D-alanine + ADP + phosphate + H(+) [RHEA:28374]
Member: phospho-N-acetylmuramoyl-pentapeptide-transferase (EC 2.7.8.13). Genes: mraY (FNB79_06410, A0A516GQ58)
  UDP-N-acetyl-alpha-D-muramoyl-L-alanyl-gamma-D-glutamyl-meso-2,6-diaminopimeloyl-D-alanyl-D-alanine + di-trans,octa-cis-undecaprenyl phosphate = di-trans,octa-cis-undecaprenyl diphospho-N-acetyl-alpha-D-muramoyl-L-alanyl-D-glutamyl-meso-2,6-diaminopimeloyl-D-alanyl-D-alanine + UMP [RHEA:28386]
Member: undecaprenyldiphospho-muramoylpentapeptide beta-N-acetylglucosaminyltransferase (EC 2.4.1.227). Genes: murG (FNB79_06425, A0A516GQ34)
  di-trans,octa-cis-undecaprenyl diphospho-N-acetyl-alpha-D-muramoyl-L-alanyl-D-glutamyl-meso-2,6-diaminopimeloyl-D-alanyl-D-alanine + UDP-N-acetyl-alpha-D-glucosamine = di-trans,octa-cis-undecaprenyl diphospho-[N-acetyl-alpha-D-glucosaminyl-(1->4)]-N-acetyl-alpha-D-muramoyl-L-alanyl-D-glutamyl-meso-2,6-diaminopimeloyl-D-alanyl-D-alanine + UDP + H(+) [RHEA:31227]
